TRNA-queuosine biosynthesis in Psychrobacter sanguinis

Class: tRNA modification. Proteins placed by automatic annotation (unreviewed entries).

Member: tRNA-guanosine(34) preQ1 transglycosylase (EC 2.4.2.29). Genes: tgt (GB996_09240, A0A844M207)
  7-aminomethyl-7-carbaguanine + guanosine(34) in tRNA = 7-aminomethyl-7-carbaguanosine(34) in tRNA + guanine [RHEA:24104]
Member: S-adenosylmethionine:tRNA ribosyltransferase-isomerase (EC 2.4.99.17). Genes: queA (GB996_09255, A0A844M205)
  7-aminomethyl-7-carbaguanosine(34) in tRNA + S-adenosyl-L-methionine = epoxyqueuosine(34) in tRNA + adenine + L-methionine + 2 H(+) [RHEA:32155]
Member: epoxyqueuosine reductase (EC 1.17.99.6). Genes: queG (GB996_00945, A0A844LY75)
  epoxyqueuosine(34) in tRNA + AH2 = queuosine(34) in tRNA + A + H2O [RHEA:32159]
